Organism: Mycobacterium timonense. Proteins placed by automatic annotation (unreviewed entries).

Sub-pathway: L-seryl-tRNA(Sec) from L-serine and tRNA(Sec)
Step 1 of 1: serine--tRNA ligase (EC 6.1.1.11). Genes: serS (MTIM_46280, A0A7I9ZCP8)
  tRNA(Sec) + L-serine + ATP = L-seryl-tRNA(Sec) + AMP + diphosphate + H(+) [RHEA:42580]
  tRNA(Ser) + L-serine + ATP = L-seryl-tRNA(Ser) + AMP + diphosphate + H(+) [RHEA:12292]

Pathway: selenocysteinyl-tRNA(Sec) biosynthesis (aminoacyl-trna biosynthesis) in Mycobacterium timonense.
